L-leucine biosynthesis in Caulobacter henricii

Class: Amino-acid biosynthesis. Proteins placed by automatic annotation (unreviewed entries).

Sub-pathway: L-leucine from 3-methyl-2-oxobutanoate
Step 2 of 4: 3-isopropylmalate dehydratase (EC 4.2.1.33). Genes: leuD (AQ619_00725, A0A0N7JGZ9), leuC (AQ619_00720, A0A0P0NW03)
  (2R,3S)-3-isopropylmalate = (2S)-2-isopropylmalate [RHEA:32287]
Step 3 of 4: 3-isopropylmalate dehydrogenase (EC 1.1.1.85). Genes: leuB (AQ619_00735, A0A0P0NVQ1)
  (2R,3S)-3-isopropylmalate + NAD(+) = 4-methyl-2-oxopentanoate + CO2 + NADH [RHEA:32271]
Step 4 of 4: branched-chain-amino-acid transaminase (EC 2.6.1.42). Genes: AQ619_05060 (A0A0P0NYH6)
  L-isoleucine + 2-oxoglutarate = (S)-3-methyl-2-oxopentanoate + L-glutamate [RHEA:24801]
  L-valine + 2-oxoglutarate = 3-methyl-2-oxobutanoate + L-glutamate [RHEA:24813]
  L-leucine + 2-oxoglutarate = 4-methyl-2-oxopentanoate + L-glutamate [RHEA:18321]
